Organism: Legionella hackeliae. Proteins placed by automatic annotation (unreviewed entries).

Member: thymidylate synthase (EC 2.1.1.45). Genes: thyA (LHA_0193, A0A0A8UQD9)
  dUMP + (6R)-5,10-methylene-5,6,7,8-tetrahydrofolate = 7,8-dihydrofolate + dTMP [RHEA:12104]

Pathway: dTTP biosynthesis (pyrimidine metabolism) in Legionella hackeliae.
